Pathway: Cyanoamino acid metabolism - Geobacillus lituanicus
KEGG pathway gli00460
Organism: Geobacillus lituanicus (Prokaryotes > Bacteria > Bacilli > Geobacillus)
Genes are placed on KEGG's reference pathway by orthology. The organism may not use every step.
Class: Metabolism > Metabolism of other amino acids

## Reactions
- L-Asparagine => L-Aspartate. L-Asparagine + H2O <=> L-Aspartate + Ammonia (R00485, EC 3.5.1.1). Catalysed by L-asparaginase: GLN3_04090.
- 3-Cyano-L-alanine => gamma-Glutamyl-beta-cyanoalanine. 3-Cyano-L-alanine + L-Glutamate <=> gamma-Glutamyl-beta-cyanoalanine + H2O (R03970, EC 2.3.2.2). Catalysed by gamma-glutamyltranspeptidase / glutathione hydrolase: GLN3_09420.
- 3-Aminopropiononitrile => gamma-Glutamyl-beta-aminopropiononitrile. 3-Aminopropiononitrile + L-Glutamate <=> gamma-Glutamyl-beta-aminopropiononitrile + H2O (R03971, EC 2.3.2.2). Catalysed by gamma-glutamyltranspeptidase / glutathione hydrolase: GLN3_09420.
- Glycine <=> L-Serine. 5,10-Methylenetetrahydrofolate + Glycine + H2O <=> Tetrahydrofolate + L-Serine (R00945, EC 2.1.2.1). Catalysed by glycine hydroxymethyltransferase: GLN3_09565.
